Pathway: Vitamin digestion and absorption - Bison bison bison (American bison)
KEGG pathway bbis04977
Organism: Bison bison bison (American bison) (Eukaryotes > Animals > Mammals > Artiodactyla)
The steps and any description are KEGG's general ones. This genome's genes are matched to them by orthology.
Class: Organismal Systems > Digestive system

Vitamins are a diverse and chemically unrelated group of organic substances that share a common feature of being essential for normal health and well-being. They catalyze numerous biochemical reactions. Because humans and other mammals cannot synthesize these compounds (except for some synthesis of niacin), they must obtain them from exogenous sources via intestinal absorption. Vitamins are classified based on their solubility in water or fat. Most of the water-soluble vitamins are transported across the small intestinal membrane by carrier-mediated mechanisms, but vitamin B12, cobalamin, is transported by a receptor-mediated mechanism. Intestinal absorption of fat-soluble vitamins requires all of the processes needed for fat absorption. After digestion, these vitamins and the products of pancreatic hydrolysis of triglycerides (TG) are emulsified by bile salts to form mixed micelles which are taken up by intestinal enterocytes and incorporated into chylomicrons (CM). CM are then secreted into the lymphatic system, and finally moves into the plasma.

[Interactions and regulation (reference wiring, genes placed by orthology)]
* CUBN binds AMN.
* Cyanocobalamin/Methylcobalamin/Cobamide coenzyme binds the complex of CBLIF + CUBN.
* CBLIF binds Cyanocobalamin/Methylcobalamin/Cobamide coenzyme.
* CBLIF dissociates from Cyanocobalamin/Methylcobalamin/Cobamide coenzyme.
* Cyanocobalamin/Methylcobalamin/Cobamide coenzyme binds MMACHC.
* TCN2 binds Cyanocobalamin/Methylcobalamin/Cobamide coenzyme.
* Retinol binds RBP2.

[Genes]
* LRAT (104989145): lecithin retinol acyltransferase isoform X1 [K00678; EC 2.3.1.135]
* BTD (105000736): biotinidase isoform X1 [K01435; EC 3.5.1.12]
* ABCC1 (104988538): multidrug resistance-associated protein 1 isoform X1 [K05665; EC 7.6.2.3]
* ABCD4 (105000076): ATP-binding cassette sub-family D member 4 [K05678; EC 7.6.2.8]
* APOA1 (104981342): apolipoprotein A-I [K08757]
* APOA4 (104981344): apolipoprotein A-IV [K08760]
* AWAT2 (104994313): acyl-CoA wax alcohol acyltransferase 2 [K11156; EC 2.3.1.75, 2.3.1.76]
* SCARB1 (104989569): scavenger receptor class B member 1 isoform X1 [K13885]
* PNLIP (105002589): pancreatic triacylglycerol lipase isoform X1 [K14073; EC 3.1.1.3]
* SLC5A6 (104989074): sodium-dependent multivitamin transporter [K14386]
* APOB (104989018): apolipoprotein B-100 [K14462]
* 104999134: glutamate carboxypeptidase 2 [K14592; EC 3.4.17.21]
* SLC19A1 (104984913): folate transporter 1 isoform X1 [K14609]
* SLC19A2 (104986229): thiamine transporter 1 [K14610]
* 104986445: thiamine transporter 2-like [K14610]
* 104982384: solute carrier family 23 member 2-like [K14611]
* SLC23A1 (104996181): solute carrier family 23 member 1 isoform X1 [K14611]
* SLC46A1 (105003959): proton-coupled folate transporter [K14613]
* CBLIF (104991297): gastric intrinsic factor [K14615]
* CUBN (105003044): cubilin [K14616]
* LMBRD1 (104994836): LMBR1 domain-containing protein 1 [K14617]
* MMACHC (104994323): methylmalonic aciduria and homocystinuria type C protein [K14618; EC 1.16.1.6, 2.5.1.151]
* TCN2 (104980148): transcobalamin-2 [K14619]
* SLC52A3 (104989934): solute carrier family 52, riboflavin transporter, member 3 [K14620]
* PLB1 (104989134): phospholipase B1, membrane-associated [K14621; EC 3.1.1.4, 3.1.1.5]
* RBP2 (105001794): retinol binding protein 2 [K14622]
* AMN (104996995): protein amnionless [K18259]
